Porphyrin metabolism - Gimesia fumaroli
KEGG pathway gfm00860
Organism: Gimesia fumaroli (Prokaryotes > Bacteria > Planctomycetota > Gimesia)
Genes are placed on KEGG's reference pathway by orthology. The organism may not use every step.
Class: Metabolism > Metabolism of cofactors and vitamins

[Heme biosynthesis, bacteria, glutamyl-tRNA => coproporphyrin III => heme (module M00926, complete in this genome)]
1. L-Glutamyl-tRNA(Glu) => (S)-4-Amino-5-oxopentanoate. L-Glutamyl-tRNA(Glu) + NADPH + H+ <=> (S)-4-Amino-5-oxopentanoate + tRNA(Glu) + NADP+ (R04109, EC 1.2.1.70). Catalysed by glutamyl-tRNA reductase: hemA (Enr17x_22180).
2. (S)-4-Amino-5-oxopentanoate => 5-Aminolevulinate. 5-Aminolevulinate <=> (S)-4-Amino-5-oxopentanoate (R02272, EC 5.4.3.8). Catalysed by glutamate-1-semialdehyde 2,1-aminomutase: hemL_1 (Enr17x_43700), kat (Enr17x_45890), hemL_2 (Enr17x_47670).
3. 5-Aminolevulinate => Porphobilinogen. 2 5-Aminolevulinate <=> Porphobilinogen + 2 H2O (R00036, EC 4.2.1.24). Catalysed by porphobilinogen synthase: hemB (Enr17x_45000).
4. Porphobilinogen => Hydroxymethylbilane. 4 Porphobilinogen + H2O <=> Hydroxymethylbilane + 4 Ammonia (R00084, EC 2.5.1.61). Catalysed by hydroxymethylbilane synthase: hemC (Enr17x_54980).
5. Hydroxymethylbilane => Uroporphyrinogen III. Hydroxymethylbilane <=> Uroporphyrinogen III + H2O (R03165, EC 4.2.1.75). Catalysed by uroporphyrinogen-III synthase: Enr17x_24780; uroporphyrinogen III methyltransferase / synthase: nasF (Enr17x_55390).
6. Uroporphyrinogen III => Coproporphyrinogen III. Uroporphyrinogen III <=> Coproporphyrinogen III + 4 CO2 (R03197, EC 4.1.1.37). Catalysed by uroporphyrinogen decarboxylase: hemE (Enr17x_24790).
7. Coproporphyrinogen III => Coproporphyrin III. Coproporphyrinogen III + 3 Oxygen <=> Coproporphyrin III + 3 Hydrogen peroxide (R04178, EC 1.3.3.15). Catalysed by protoporphyrinogen/coproporphyrinogen III oxidase: hemY (Enr17x_24800).
8. Coproporphyrin III => Fe-coproporphyrin III. Fe-coproporphyrin III + 2 H+ <=> Coproporphyrin III + Fe2+ (R11329, EC 4.99.1.9). Catalysed by protoporphyrin/coproporphyrin ferrochelatase: hemH (Enr17x_14690).
9. Fe-coproporphyrin III => Heme. Fe-coproporphyrin III + 2 Hydrogen peroxide <=> Heme + 2 CO2 + 4 H2O (R11522, EC 1.3.98.5). Catalysed by hydrogen peroxide-dependent heme synthase: Enr17x_30080.

[Heme biosynthesis, plants and bacteria, glutamate => heme (module M00121, partly present)]
1. L-Glutamate => L-Glutamyl-tRNA(Glu). tRNA(Glu) + L-Glutamate + ATP <=> L-Glutamyl-tRNA(Glu) + Diphosphate + AMP (R05578, EC 6.1.1.17). Catalysed by glutamyl-tRNA synthetase: gltX (Enr17x_11000).
2. L-Glutamyl-tRNA(Glu) => (S)-4-Amino-5-oxopentanoate. Reaction R04109 (hemA), as in step 1 of module M00926.
3. (S)-4-Amino-5-oxopentanoate => 5-Aminolevulinate. Reaction R02272 (hemL_1, kat, hemL_2), as in step 2 of module M00926.
4. 5-Aminolevulinate => Porphobilinogen. Reaction R00036 (hemB), as in step 3 of module M00926.
5. Porphobilinogen => Hydroxymethylbilane. Reaction R00084 (hemC), as in step 4 of module M00926.
6. Hydroxymethylbilane => Uroporphyrinogen III. Reaction R03165 (Enr17x_24780, nasF), as in step 5 of module M00926.
7. Uroporphyrinogen III => Coproporphyrinogen III. Reaction R03197 (hemE), as in step 6 of module M00926.
8. Coproporphyrinogen III => Protoporphyrinogen IX. Reaction R03220 or R06895. No gene is listed for this step.
9. Protoporphyrinogen IX => Protoporphyrin. Protoporphyrinogen IX + 3 Oxygen <=> Protoporphyrin + 3 Hydrogen peroxide (R03222, EC 1.3.3.4). Catalysed by protoporphyrinogen/coproporphyrinogen III oxidase: hemY.
10. Protoporphyrin => Heme. Protoporphyrin + Fe2+ <=> Heme + 2 H+ (R00310, EC 4.98.1.1). Catalysed by protoporphyrin/coproporphyrin ferrochelatase: hemH.

[Further reactions]
- Uroporphyrinogen III => Precorrin 2. 2 S-Adenosyl-L-methionine + Uroporphyrinogen III <=> 2 S-Adenosyl-L-homocysteine + Precorrin 2 (R03194, EC 2.1.1.107). Catalysed by uroporphyrinogen III methyltransferase / synthase: nasF.
- Hydrogenobyrinate a,c diamide => Cob(II)yrinate a,c diamide. Hydrogenobyrinate a,c diamide + Cobalt ion + ATP + H2O <=> Cob(II)yrinate a,c diamide + Orthophosphate + ADP + H+ (R05227, EC 6.6.1.2). Catalysed by cobaltochelatase CobN: cobN (Enr17x_21780).
- Cob(II)yrinate a,c diamide => Adenosyl cobyrinate a,c diamide. 2 ATP + 2 Cob(II)yrinate a,c diamide + [Reduced NADPH---hemoprotein reductase] <=> 2 Triphosphate + 2 Adenosyl cobyrinate a,c diamide + [Oxidized NADPH---hemoprotein reductase] (R12184, EC 2.5.1.17). Catalysed by cob(I)alamin adenosyltransferase: Enr17x_32010.
- Cob(I)yrinate a,c diamide => Adenosyl cobyrinate a,c diamide. Cob(I)yrinate a,c diamide + ATP <=> Adenosyl cobyrinate a,c diamide + Triphosphate (R05220, EC 2.5.1.17). Catalysed by cob(I)alamin adenosyltransferase: Enr17x_32010.
- Uroporphyrinogen I => Coproporphyrinogen I. Uroporphyrinogen I <=> Coproporphyrinogen I + 4 CO2 (R04972, EC 4.1.1.37). Catalysed by uroporphyrinogen decarboxylase: hemE.
- Protoporphyrin => Magnesium protoporphyrin. ATP + Protoporphyrin + Magnesium cation + H2O <=> ADP + Orthophosphate + Magnesium protoporphyrin + 2 H+ (R03877, EC 6.6.1.1). Catalysed by magnesium chelatase subunit I: Enr17x_16570.
- Fe2+ => Fe3+. Oxygen + 4 Fe2+ + 4 H+ <=> 4 Fe3+ + 2 H2O (R00078, EC 1.16.3.1). Catalysed by bacterioferritin: bfr_2 (Enr17x_60280), bfr_1 (Enr17x_06790).
- Heme => Heme O. Heme + H2O + trans,trans-Farnesyl diphosphate <=> Heme O + Diphosphate (R07411, EC 2.5.1.141). Catalysed by heme o synthase: ctaB (Enr17x_10230).
- Heme O => Heme A. Heme O + H2O + 2 Acceptor <=> Heme A + 2 Reduced acceptor (R07412, EC 1.17.99.9). Catalysed by heme a synthase: ctaA (Enr17x_10240).
- Cob(I)alamin => Cobamide coenzyme. ATP + Cob(I)alamin <=> Triphosphate + Cobamide coenzyme (R01492, EC 2.5.1.17). Catalysed by cob(I)alamin adenosyltransferase: Enr17x_32010.
- Cobinamide => Adenosyl cobinamide. ATP + Cobinamide <=> Triphosphate + Adenosyl cobinamide (R07268, EC 2.5.1.17). Catalysed by cob(I)alamin adenosyltransferase: Enr17x_32010.

[Modules complete in this genome]
- Heme biosynthesis, bacteria, glutamyl-tRNA => coproporphyrin III => heme (M00926)
